A KEGG organism pathway
Organism: Hippoglossus hippoglossus (Atlantic halibut) (Eukaryotes > Animals > Fishes > other Teleostei)
Genes are placed on KEGG's reference pathway by orthology. The organism may not use every step.

## Reaction sequence 1
1) (GlcNAc)3 (Man)5 (Asn)1 => (GlcNAc)3 (Man)3 (Asn)1. G00013 + 2 H2O <=> G00014 + 2 alpha-D-Mannose (R05984, EC 3.2.1.114). Catalysed by alpha-mannosidase II: man2a2 (117762833), man2a1 (117771297).
2) (GlcNAc)3 (Man)3 (Asn)1 => (GlcNAc)4 (Man)3 (Asn)1. UDP-N-acetyl-D-glucosamine + G00014 <=> UDP + G00015 (R05985, EC 2.4.1.143). Catalysed by alpha-1,6-mannosyl-glycoprotein beta-1,2-N-acetylglucosaminyltransferase: mgat2 (117758352), si:ch73-91k6.2 (117758443).
3) (GlcNAc)4 (Man)3 (Asn)1 => (GlcNAc)5 (Man)3 (Asn)1. UDP-N-acetyl-D-glucosamine + G00015 <=> UDP + G00019 (R05986, EC 2.4.1.144). Catalysed by beta-1,4-mannosyl-glycoprotein beta-1,4-N-acetylglucosaminyltransferase: mgat3b (117759328).
4) From the product of step 2: (GlcNAc)4 (Man)3 (Asn)1 => (GlcNAc)5 (Man)3 (Asn)1. UDP-N-acetyl-D-glucosamine + G00015 <=> UDP + G00020 (R05987, EC 2.4.1.145). Catalysed by alpha-1,3-mannosylglycoprotein beta-1,4-N-acetylglucosaminyltransferase A/B: mgat4a (117754390), mgat4b (117769100), 117769780.
5) (GlcNAc)5 (Man)3 (Asn)1 => (GlcNAc)6 (Man)3 (Asn)1. UDP-N-acetyl-D-glucosamine + G00020 <=> UDP + G00021 (R05991, EC 2.4.1.155). Catalysed by alpha-1,3(6)-mannosylglycoprotein beta-1,6-N-acetyl-glucosaminyltransferase: 117754947, mgat5 (117775326); mannosyl alpha-1,6-glycoprotein beta-1,6-N-acetyl-glucosaminyltransferase, isozyme B: 117766407.
6) (GlcNAc)6 (Man)3 (Asn)1 => (GlcNAc)7 (Man)3 (Asn)1. UDP-N-acetyl-D-glucosamine + G00021 <=> UDP + G00022 (R05992, EC 2.4.1.201). Catalysed by alpha-1,3-mannosylglycoprotein beta-1,4-N-acetylglucosaminyltransferase C: 117762789, mgat4c (117763482), 117765390.
7) From the product of step 2: (GlcNAc)4 (Man)3 (Asn)1 => Core fucose. GDP-L-fucose + G00015 <=> GDP + Core fucose (R05988, EC 2.4.1.68). Catalysed by glycoprotein 6-alpha-L-fucosyltransferase: fut8b (117758339).
8) Core fucose => (Gal)2 (GlcNAc)4 (LFuc)1 (Man)3 (Asn)1. 2 UDP-D-galactose + Core fucose <=> 2 UDP + G00017 (R05989, EC 2.4.1.38). Catalysed by beta-1,4-galactosyltransferase 1: 117753741, 117769188; beta-1,4-galactosyltransferase 2: b4galt2 (117778416); beta-1,4-galactosyltransferase 3: b4galt3 (117764525), si:dkey-199f5.8 (117777312).
9) (Gal)2 (GlcNAc)4 (LFuc)1 (Man)3 (Asn)1 => DS 3. 2 CMP-N-acetylneuraminate + G00017 <=> 2 CMP + DS 3 (R05990, EC 2.4.3.1). Catalysed by beta-galactoside alpha-2,6-sialyltransferase (sialyltransferase 1): 117774386, 117774387.

## Reaction sequence 2
1) (Glc)3 (GlcNAc)2 (Man)9 (Asn)1 => (Glc)2 (GlcNAc)2 (Man)9 (Asn)1. H2O + G00009 <=> beta-D-Glucose + G00171 (R05979, EC 3.2.1.106). Catalysed by mannosyl-oligosaccharide glucosidase: mogs (117766362).
2) (Glc)2 (GlcNAc)2 (Man)9 (Asn)1 => (Glc)1 (GlcNAc)2 (Man)9 (Asn)1. H2O + G00171 <=> D-Glucose + G00010 (R05980, EC 3.2.1.207). Catalysed by mannosyl-oligosaccharide alpha-1,3-glucosidase: ganab (117769162).
3) (Glc)1 (GlcNAc)2 (Man)9 (Asn)1 => (GlcNAc)2 (Man)9 (Asn)1. H2O + G00010 <=> D-Glucose + G00011 (R05981, EC 3.2.1.207). Catalysed by mannosyl-oligosaccharide alpha-1,3-glucosidase: ganab.
4) (GlcNAc)2 (Man)9 (Asn)1 => (GlcNAc)2 (Man)8 (Asn)1. H2O + G00011 <=> D-Mannose + G10694 (R06722, EC 3.2.1.209). Catalysed by endoplasmic reticulum Man9GlcNAc2 1,2-alpha-mannosidase: man1b1b (117767827), man1b1a (117772246).
5) (GlcNAc)2 (Man)8 (Asn)1 => (GlcNAc)2 (Man)5 (Asn)1. G10694 + 3 H2O <=> G00012 + 3 D-Mannose (R12479, EC 3.2.1.113). Catalysed by mannosyl-oligosaccharide alpha-1,2-mannosidase: man1a2 (117755227), man1a1 (117758059), 117777415.

## Reaction sequence 3
1) Dolichyl phosphate => N-Acetyl-D-glucosaminyldiphosphodolichol. UDP-N-acetyl-alpha-D-glucosamine + Dolichyl phosphate <=> UMP + N-Acetyl-D-glucosaminyldiphosphodolichol (R05969, EC 2.7.8.15). Catalysed by UDP-N-acetylglucosamine--dolichyl-phosphate N-acetylglucosaminephosphotransferase: dpagt1 (117774555).
2) N-Acetyl-D-glucosaminyldiphosphodolichol => N,N'-Chitobiosyldiphosphodolichol. UDP-N-acetyl-D-glucosamine + N-Acetyl-D-glucosaminyldiphosphodolichol <=> UDP + N,N'-Chitobiosyldiphosphodolichol (R05970, EC 2.4.1.141). Catalysed by beta-1,4-N-acetylglucosaminyltransferase: alg13 (117763654).
3) N,N'-Chitobiosyldiphosphodolichol => (GlcNAc)2 (Man)1 (PP-Dol)1. GDP-D-mannose + N,N'-Chitobiosyldiphosphodolichol <=> GDP + G00003 (R05972, EC 2.4.1.142). Catalysed by beta-1,4-mannosyltransferase: alg1 (117765845).
4) (GlcNAc)2 (Man)1 (PP-Dol)1 => (GlcNAc)2 (Man)2 (PP-Dol)1. GDP-D-mannose + G00003 <=> GDP + G00004 (R05973, EC 2.4.1.132). Catalysed by alpha-1,3/alpha-1,6-mannosyltransferase: alg2 (117776915).
5) (GlcNAc)2 (Man)2 (PP-Dol)1 => (GlcNAc)2 (Man)3 (PP-Dol)1. GDP-D-mannose + G00004 <=> GDP + G00005 (R06238, EC 2.4.1.257). Catalysed by alpha-1,3/alpha-1,6-mannosyltransferase: alg2.
6) (GlcNAc)2 (Man)3 (PP-Dol)1 => (GlcNAc)2 (Man)4 (PP-Dol)1. G00005 + GDP-D-mannose <=> G10526 + GDP (R06127, EC 2.4.1.131). Catalysed by alpha-1,2-mannosyltransferase: 117754444, alg11 (117777436).
7) (GlcNAc)2 (Man)4 (PP-Dol)1 => (GlcNAc)2 (Man)5 (PP-Dol)1. G10526 + GDP-D-mannose <=> G00006 + GDP (R06128, EC 2.4.1.131). Catalysed by alpha-1,2-mannosyltransferase: 117754444, alg11.
8) (GlcNAc)2 (Man)5 (PP-Dol)1 => (GlcNAc)2 (Man)6 (PP-Dol)1. Dolichyl phosphate D-mannose + G00006 <=> Dolichyl phosphate + G10595 (R06258, EC 2.4.1.258). Catalysed by alpha-1,3-mannosyltransferase: alg3 (117778792).
9) (GlcNAc)2 (Man)6 (PP-Dol)1 => (GlcNAc)2 (Man)7 (PP-Dol)1. Dolichyl phosphate D-mannose + G10595 <=> Dolichyl phosphate + G10596 (R06259, EC 2.4.1.259). Catalysed by alpha-1,2-mannosyltransferase: alg9 (117774180).
10) (GlcNAc)2 (Man)7 (PP-Dol)1 => (GlcNAc)2 (Man)8 (PP-Dol)1. Dolichyl phosphate D-mannose + G10596 <=> Dolichyl phosphate + G10597 (R06260, EC 2.4.1.260). Catalysed by alpha-1,6-mannosyltransferase: alg12 (117757271).
11) (GlcNAc)2 (Man)8 (PP-Dol)1 => (GlcNAc)2 (Man)9 (PP-Dol)1. Dolichyl phosphate D-mannose + G10597 <=> Dolichyl phosphate + G00007 (R06261, EC 2.4.1.261). Catalysed by alpha-1,2-mannosyltransferase: alg9.
12) From the substrate of step 1: Dolichyl phosphate => Dolichyl beta-D-glucosyl phosphate. UDP-glucose + Dolichyl phosphate <=> UDP + Dolichyl beta-D-glucosyl phosphate (R01005, EC 2.4.1.117). Catalysed by dolichyl-phosphate beta-glucosyltransferase: alg5 (117774533).
13) Dolichyl beta-D-glucosyl phosphate + (GlcNAc)2 (Man)9 (PP-Dol)1 => (Glc)1 (GlcNAc)2 (Man)9 (PP-Dol)1. Dolichyl D-glucosyl phosphate + G00007 <=> Dolichyl phosphate + G10598 (R06262, EC 2.4.1.267). Catalysed by alpha-1,3-glucosyltransferase: alg6 (117759711).
14) (Glc)1 (GlcNAc)2 (Man)9 (PP-Dol)1 => (Glc)2 (GlcNAc)2 (Man)9 (PP-Dol)1. Dolichyl D-glucosyl phosphate + G10598 <=> Dolichyl phosphate + G10599 (R06263, EC 2.4.1.265). Catalysed by alpha-1,3-glucosyltransferase: alg8 (117774681).
15) (Glc)2 (GlcNAc)2 (Man)9 (PP-Dol)1 => (Glc)3 (GlcNAc)2 (Man)9 (PP-Dol)1. Dolichyl D-glucosyl phosphate + G10599 <=> Dolichyl phosphate + G00008 (R06264, EC 2.4.1.256). Catalysed by alpha-1,2-glucosyltransferase: alg10 (117757389).

## Further reactions
- (Glc)3 (GlcNAc)2 (Man)9 (PP-Dol)1 + Protein asparagine => Dolichyl diphosphate + (Glc)3 (GlcNAc)2 (Man)9 (Asn)1. Protein asparagine + G00008 <=> Dolichyl diphosphate + G00009 (R05976, EC 2.4.99.18). Catalysed by dolichyl-diphosphooligosaccharide---protein glycosyltransferase subunit 4: ost4 (117758421); dolichyl-diphosphooligosaccharide---protein glycosyltransferase: stt3b (117770112), stt3a (117774959); dolichyl-diphosphooligosaccharide---protein glycosyltransferase subunit 1 (ribophorin I): rpn1 (117761362); dolichyl-diphosphooligosaccharide---protein glycosyltransferase subunit 2 (ribophorin II): rpn2 (117761570); dolichyl-diphosphooligosaccharide---protein glycosyltransferase subunit DAD1/OST2: dad1 (117778944); dolichyl-diphosphooligosaccharide---protein glycosyltransferase subunit DDOST/WBP1: ddost (117764760); dolichyl-diphosphooligosaccharide---protein glycosyltransferase subunit MAGT1/TUSC3: tusc3 (117765069), 117769703; oligosaccharyltransferase complex subunit OSTC: ostc (117752270); transmembrane protein 258: tmem258 (117762904); dolichyl-diphosphooligosaccharide--protein glycosyltransferase subunit KCP2: krtcap2 (117776497).
- Dolichol => Dolichyl phosphate. CTP + Dolichol <=> CDP + Dolichyl phosphate (R01018, EC 2.7.1.108). Catalysed by dolichol kinase: dolk (117771714).
- GDP-mannose + Dolichyl phosphate => Dolichyl phosphate D-mannose. GDP-mannose + Dolichyl phosphate <=> GDP + Dolichyl phosphate D-mannose (R01009, EC 2.4.1.83). Catalysed by dolichol-phosphate mannosyltransferase: dpm1 (117765072); dolichol phosphate-mannose biosynthesis regulatory protein: dpm2 (117771393); dolichol-phosphate mannosyltransferase subunit 3: dpm3 (117770502).
- (GlcNAc)2 (Man)5 (Asn)1 => (GlcNAc)3 (Man)5 (Asn)1. UDP-N-acetyl-D-glucosamine + G00012 <=> UDP + G00013 (R05983, EC 2.4.1.101). Catalysed by alpha-1,3-mannosyl-glycoprotein beta-1,2-N-acetylglucosaminyltransferase: mgat1b (117771117), mgat1a (117777159).
- Dolichyl diphosphate => Dolichyl phosphate. Dolichyl diphosphate + H2O <=> Dolichyl phosphate + Orthophosphate (R01004, EC 3.6.1.43). Catalysed by dolichyldiphosphatase: dolpp1 (117771557).
- Polyprenol => Dolichol. Dolichol + NADP+ <=> Polyprenol + NADPH + H+ (R12299, EC 1.3.1.94). Catalysed by 3-oxo-5-alpha-steroid 4-dehydrogenase 3 / polyprenol reductase: srd5a3 (117759684).
- Polyprenol => ditrans,polycis-Polyprenal. Polyprenol + NAD+ <=> ditrans,polycis-Polyprenal + NADH + H+ (R13402, EC 1.1.1.441). Catalysed by polyprenol dehydrogenase [NAD(P)H]: 117754663, dhrsx (117778298).
- ditrans,polycis-Polyprenal => Dolichal. Dolichal + NADP+ <=> ditrans,polycis-Polyprenal + NADPH + H+ (R13444, EC 1.3.1.94). Catalysed by 3-oxo-5-alpha-steroid 4-dehydrogenase 3 / polyprenol reductase: srd5a3.
- Dolichal => Dolichol. Dolichol + NADP+ <=> Dolichal + NADPH + H+ (R13403, EC 1.1.1.441). Catalysed by polyprenol dehydrogenase [NAD(P)H]: 117754663, dhrsx.

## Interactions and regulation (reference wiring, genes placed by orthology)
- Key: -> activation, -| inhibition, => induced expression, =| repressed expression, --- binding, -+- dissociation, ..> indirect effect, -/- lost interaction, ... state change.
- man1b1b/man1b1a is linked to man1a2/man1a1/117777415 [MAN1A_C] (relation type not given)
- man1a2/man1a1/117777415 [MAN1A_C] is linked to mgat1b/mgat1a (relation type not given)

## Other genes on the map
- st6gal2a (117754658): beta-galactoside alpha-2,6-sialyltransferase 2 [K00779; EC 2.4.3.1]

Name of this pathway: N-Glycan biosynthesis - Hippoglossus hippoglossus (Atlantic halibut)
KEGG pathway hhip00510
Class: Metabolism > Glycan biosynthesis and metabolism

## Modules complete in this genome
- N-glycosylation by oligosaccharyltransferase (M00072)
- N-glycan precursor trimming (M00073)
- N-glycan biosynthesis, complex type (M00075)
